Histidine metabolism in Gynuella sunshinyii YC6258
Subsystem of EMBL GEMs Gynuella sunshinyii YC6258, a genome-scale metabolic model of Gynuella sunshinyii YC6258. It holds 15 reactions and 17 genes.
The model file names no subsystems; reactions are grouped by the subsystem or pathway that their identifiers have in BiGG, VMH, KEGG or MetaCyc, so a group may be only a fragment of its pathway.

- ATP + Alpha-D-Ribose 5-phosphate <-> AMP + H+ + 5-Phospho-alpha-D-ribose 1-diphosphate in the cytosol. Phosphoribosylpyrophosphate synthetase (EC 2.7.6.1), encoded by WP_044616118.1 or WP_082070816.1.
- ATP + 5-Phospho-alpha-D-ribose 1-diphosphate -> Diphosphate + 1-(5-Phosphoribosyl)-ATP in the cytosol. ATP phosphoribosyltransferase (EC 2.4.2.17), encoded by WP_044618498.1.
- H2O + 1-(5-Phosphoribosyl)-ATP -> H+ + Diphosphate + 1-(5-Phosphoribosyl)-AMP in the cytosol. Phosphoribosyl-ATP pyrophosphatase (EC 3.6.1.31), encoded by WP_044616010.1 or WP_044618075.1.
- H2O + 1-(5-Phosphoribosyl)-AMP -> 1-(5-Phosphoribosyl)-5-[(5-phosphoribosylamino)methylideneamino]imidazole-4-carboxamide in the cytosol. Phosphoribosyl-AMP cyclohydrolase (EC 3.5.4.19), encoded by WP_044618075.1.
- 1-(5-Phosphoribosyl)-5-[(5-phosphoribosylamino)methylideneamino]imidazole-4-carboxamide <-> 5-[(5-phospho-1-deoxyribulos-1-ylamino)methylideneamino]-1-(5-phosphoribosyl)imidazole-4-carboxamide in the cytosol. 1-(5-phosphoribosyl)-5-[(5-phosphoribosylamino)methylideneamino)imidazole-4-carboxamide isomerase (EC 5.3.1.16), encoded by WP_044615376.1.
- L-Glutamine + 5-[(5-phospho-1-deoxyribulos-1-ylamino)methylideneamino]-1-(5-phosphoribosyl)imidazole-4-carboxamide -> 5-Amino-1-(5-Phospho-D-ribosyl)imidazole-4-carboxamide + D-erythro-1-(Imidazol-4-yl)glycerol 3-phosphate + L-Glutamate + H+ in the cytosol. Imidazole-glycerol-3-phosphate synthase (EC 4.1.3.-), encoded by WP_044615375.1 and WP_044615377.1.
- D-erythro-1-(Imidazol-4-yl)glycerol 3-phosphate -> H2O + 3-(Imidazol-4-yl)-2-oxopropyl phosphate in the cytosol. Imidazoleglycerol-phosphate dehydratase (EC 4.2.1.19), encoded by WP_044615378.1.
- L-Glutamate + 3-(Imidazol-4-yl)-2-oxopropyl phosphate -> 2-Oxoglutarate + L-Histidinol phosphate in the cytosol. Histidinol-phosphate transaminase (EC 2.6.1.9), encoded by WP_044618496.1.
- H2O + L-Histidinol phosphate -> L-Histidinol + Phosphate in the cytosol. Histidinol-phosphatase (EC 3.1.3.15), encoded by WP_044615434.1.
- H2O + L-Histidinol + 2 NAD+ -> 3 H+ + L-Histidine + 2 NADH in the cytosol. Histidinol dehydrogenase (EC 1.1.1.23), encoded by WP_044618497.1.
- L-Histidine -> Ammonium + Urocanate in the cytosol. Histidase r (EC 4.3.1.3), encoded by WP_044617566.1.
- H2O + Urocanate -> 4-Imidazolone-5-propanoate in the cytosol. Urocanase (EC 4.2.1.49), encoded by WP_044617567.1.
- H2O + 4-Imidazolone-5-propanoate -> H+ + N-Formimidoyl-L-glutamate in the cytosol. Imidazolonepropionase (EC 3.5.2.7), encoded by WP_044617565.1.
- 2 H+ + H2O + N-Formimidoyl-L-glutamate -> Ammonia + N-Formyl-L-glutamate in the cytosol. FORGLUIH (EC 3.5.3.13), encoded by WP_044617568.1.
- H2O + N-Formyl-L-glutamate -> Formate + L-Glutamate + 2 H+ in the cytosol. N-Formyl-L-glutamate amidohydrolase (EC 3.5.1.68), encoded by WP_044617564.1.